# Cdk2
Organism: Rattus norvegicus (translated from human by orthology)
Modification: phosphorylation

Substrates and sites (the sources may list a subunit or partner of the modifying enzyme):
1. Add3: Ser423 [HPRD, PhosphoSite, phosphoELM]
2. Akirin2: Ser18 [HPRD, PhosphoSite, phosphoELM]; Ser21 [HPRD, PhosphoSite, phosphoELM]
3. Akt1: Ser477 [PhosphoSite, SIGNOR; PMID 24670654]; Thr479 [PhosphoSite, SIGNOR; PMID 24670654]
4. Amph: Ser272 [HPRD, KEA, PhosphoSite, phosphoELM; PMID 17570479]; Ser276 [HPRD, KEA, PhosphoSite, phosphoELM; PMID 17570479]; Ser285 [HPRD, PhosphoSite, phosphoELM]
5. Ankrd17: Ser1867 [HPRD, PhosphoSite]; Ser2156 [HPRD, PhosphoSite]
6. Ar: Ser75 [PhosphoSite, REACH, Sparser; PMID 28408866, 31686397]
7. Arid4a: Ser865 [HPRD, PhosphoSite, SIGNOR; PMID 21148318]
8. Atrip: Ser224 [KEA, PhosphoSite, REACH, SIGNOR, phosphoELM; PMID 17638878, 20195506]
9. B2RZ23: Ser16 [PhosphoSite]
10. Bacc1: Ser96 [HPRD, PhosphoSite, phosphoELM]
11. Bard1: Ser142 [HPRD, PhosphoSite, phosphoELM]
12. Bcl2l1: Ser73 [REACH, RLIMS-P, SIGNOR, Sparser; PMID 27226901, 27239332]
13. Bclaf1: Thr841 [PhosphoSite]
14. Bin1: Thr348 [PhosphoSite]; Thr349 [PhosphoSite]
15. Bod1l1: Ser2760 [HPRD, PhosphoSite]
16. Btg1: Ser159 [HPRD, PhosphoSite]
17. Cald1: Thr468 [HPRD, PhosphoSite, phosphoELM]
18. Camsap1: Ser1090 [HPRD, PhosphoSite, phosphoELM]
19. Cc2d1a: Ser209 [HPRD, PhosphoSite, phosphoELM]
20. Ccdc6: Ser237 [HPRD, KEA, PhosphoSite, SIGNOR, phosphoELM; PMID 17570479, 14712216]
21. Ccne1: Ser388 [SIGNOR; PMID 19561641]; Thr396 [SIGNOR; PMID 19561641]; Ser400 [SIGNOR; PMID 14536078]
22. Cdc25a: Ser264 [SIGNOR; PMID 17110335]
23. Cdh1: Ser37 [SIGNOR; PMID 23972993]; Thr42 [SIGNOR; PMID 23972993]
24. Cdk2: Tyr19 [HPRD, KEA, PhosphoSite, phosphoELM; PMID 16497976, 17192257]; Thr160 [SIGNOR; PMID 17361108]; Thr160 [HPRD, KEA, PhosphoSite, RLIMS-P, SIGNOR, phosphoELM; PMID 15671017, 17361108]
25. Cdk7: Ser156 [HPRD, KEA, PhosphoSite, SIGNOR, Sparser, dbPTM, phosphoELM; PMID 11113184, 18669648, 18691976, 19651622, 20068231, 17192257, 17570479, 9725911, 8939668, 9832506]; Ser156 [SIGNOR; PMID 11113184]; Thr162 [BEL-Large-Corpus, HPRD, KEA, PhosphoSite, RLIMS-P, SIGNOR, Sparser, dbPTM, phosphoELM; PMID 11113184, 18212344, 18669648, 18691976, 18767875, 19651622, 19664995, 20068231, 20166139, 17192257, 9725911, 15212693, 8939668, 15530371, 18220336, 19369195, 19690332, 9832506]; Thr162 [SIGNOR; PMID 11113184]
26. Cdk9: Ser90 [PhosphoSite, REACH, RLIMS-P, Sparser; PMID 23140174, 24759213, 26178009, 28677499, 29792216, 31866988]
27. Cdkn1b: Ser10 [BEL-Large-Corpus, KEA, Sparser; PMID 12042314, 12093740, 12482975, 14504289, 15302935, 15735731, 17570479, 15212693, 18384876]
28. Cdx2: Ser280 [HPRD, KEA, PhosphoSite, SIGNOR; PMID 16027724]
29. Cebpb: Ser64 [PhosphoSite]; Thr189 [SIGNOR; PMID 17601773, 22369944]; Thr189 [KEA, PhosphoSite, REACH, RLIMS-P, SIGNOR, Sparser; PMID 17570479, 17601773, 20818427, 22369944]
30. Cep76: Ser83 [PhosphoSite, RLIMS-P, SIGNOR; PMID 27065328]
31. Chd4: Thr522 [HPRD, PhosphoSite, phosphoELM]; Ser524 [HPRD, PhosphoSite, phosphoELM]
32. Chek1: Ser286 [SIGNOR; PMID 21765472]; Ser286 [HPRD, PhosphoSite, REACH, SIGNOR, Sparser, phosphoELM; PMID 18983824, 21765472, 21907702, 24242917]; Ser301 [SIGNOR; PMID 21765472]; Ser301 [HPRD, PhosphoSite, REACH, RLIMS-P, SIGNOR, Sparser, phosphoELM; PMID 18983824, 21765472, 21907702, 24242917]
33. Cnot12: Ser431 [HPRD, PhosphoSite]; Ser686 [HPRD, KEA, PhosphoSite, phosphoELM; PMID 17570479]
34. Crmp1: Thr509 [PhosphoSite]
35. Crtc2: Ser433 [HPRD, PhosphoSite]
36. Csnk2a1: Thr344 [HPRD, PhosphoSite, phosphoELM]; Thr360 [HPRD, PhosphoSite, phosphoELM]; Ser362 [HPRD, PhosphoSite, phosphoELM]; Ser370 [HPRD, PhosphoSite, phosphoELM]
37. Csnk2b: Ser209 [HPRD, PhosphoSite, phosphoELM]
38. D3ZCQ3: Ser53 [HPRD, PhosphoSite, phosphoELM]
39. D4A5D7: Ser508 [PhosphoSite]
40. Dab1: Ser491 [HPRD, PhosphoSite, phosphoELM]
41. Dbnl: Ser283 [HPRD, PhosphoSite]; Ser284 [HPRD, PhosphoSite, phosphoELM]
42. Dlg1: Ser158 [SIGNOR; PMID 19066288]; Ser158 [HPRD, PhosphoSite, REACH, SIGNOR, Sparser; PMID 19066288]; Ser442 [SIGNOR; PMID 19066288]; Ser442 [PhosphoSite, REACH, SIGNOR, Sparser; PMID 19066288]
43. Dmap1: Thr446 [HPRD, PhosphoSite, phosphoELM]
44. Dnm1l: Ser617 [HPRD, PhosphoSite, phosphoELM]; Ser635 [HPRD, PhosphoSite, phosphoELM]
45. Dnm2: Ser764 [HPRD, PhosphoSite, REACH, phosphoELM; PMID 27725702]
46. Dpysl3: Thr621 [PhosphoSite]; Thr622 [HPRD, PhosphoSite]
47. EDM07364: Ser226 [HPRD, PhosphoSite, phosphoELM]
48. ENSRNOP00000009173: Ser359 [HPRD, PhosphoSite, phosphoELM]
49. ENSRNOP00000042091: Ser516 [PhosphoSite, REACH; PMID 23526763]
50. ENSRNOP00000050029: Ser441 [KEA, PhosphoSite; PMID 17570479]
51. Eef2: Thr435 [HPRD, PhosphoSite]
52. Efhd2: Ser73 [HPRD, PhosphoSite, phosphoELM]
53. Eif4a3: Thr163 [HPRD, PhosphoSite, REACH, Sparser, phosphoELM; PMID 33008628]
54. Elavl1: Ser202 [HPRD, PhosphoSite, phosphoELM]
55. Esr1: Ser109 [SIGNOR; PMID 10428798]; Ser111 [SIGNOR; PMID 10428798]; Ser123 [SIGNOR; PMID 10428798]; Ser123 [HPRD, PhosphoSite, SIGNOR, phosphoELM; PMID 10428798]; Ser299 [SIGNOR; PMID 23390529]
56. Fen1: Ser187 [REACH, dbPTM; PMID 20729856, 20929870, 23451868, 32743345, 33827468]
57. Foxk2: Ser283 [HPRD, PhosphoSite, SIGNOR, phosphoELM; PMID 20810654]
58. Foxm1: Thr608 [SIGNOR; PMID 15024056]
59. Foxo1: Ser243 [SIGNOR; PMID 17038621]; Ser243 [NCI-PID, PhosphoSite, REACH, RLIMS-P, SIGNOR, Sparser; PMID 17038621, 19124971, 19473886, 19652536, 20148668, 21106439, 23029264, 24948874, 27035875, 28774834, 29433737, 32075913, 33419963, 33506782, 33976536]
60. G3V6S6: Ser392 [PhosphoSite, REACH, RLIMS-P, Sparser; PMID 24728993]
61. Gorasp2: Thr225 [HPRD, PhosphoSite, phosphoELM]
62. Grin2a: Ser1232 [HPRD, phosphoELM]
63. Grk2: Ser670 [SIGNOR; PMID 20080565]; Ser670 [HPRD, PhosphoSite, REACH, SIGNOR, Sparser, phosphoELM; PMID 20080565, 21852138, 31432234, 33806062]
64. Gtf2f1: Thr446 [HPRD, PhosphoSite, phosphoELM]
65. H1-4: Thr18 [HPRD, PhosphoSite, phosphoELM]; Thr146 [PhosphoSite]
66. Hmga1: Ser36 [SIGNOR; PMID 17960875]; Ser36 [HPRD, PhosphoSite, SIGNOR; PMID 17960875]
67. Hnrnph1: Ser104 [HPRD, PhosphoSite, phosphoELM]
68. Hnrnph2: Ser104 [HPRD, PhosphoSite, phosphoELM]
69. Hnrnpk: Ser216 [HPRD, PhosphoSite, Sparser, phosphoELM; PMID 30836866]; Ser284 [PhosphoSite, Sparser; PMID 30836866]
70. Id2: Ser5 [HPRD, KEA, REACH, SIGNOR, Sparser, phosphoELM; PMID 9029153, 14733935, 28122577]
71. Id3: Ser5 [HPRD, KEA, PhosphoSite, REACH, SIGNOR, phosphoELM; PMID 9372912, 28122577]; Glu12 [SIGNOR; PMID 9372912]; Glu12 [SIGNOR; PMID 9372912]
72. Idh1: Thr157 [SIGNOR; PMID 34929314]
73. Ilf3: Ser382 [HPRD, PhosphoSite, Sparser, phosphoELM; PMID 33473134]
74. Impdh2: Ser122 [HPRD, PhosphoSite, phosphoELM]
75. Ino80e: Ser154 [PhosphoSite]
76. Ireb2: Ser158 [PhosphoSite]
77. Itgb3bp: Ser33 [PhosphoSite]; Ser46 [PhosphoSite]
78. Jpt2: Ser97 [HPRD, PhosphoSite, phosphoELM]
79. Kat7: Thr89 [HPRD, PhosphoSite, REACH, phosphoELM; PMID 23955388, 33014433]
80. Kcnab2: Ser31 [PhosphoSite]
81. Kif11: Thr926 [HPRD, PhosphoSite, phosphoELM]
82. Lig1: Ser52 [SIGNOR; PMID 12851383]
83. Lig3: Ser211 [HPRD, PhosphoSite, SIGNOR, phosphoELM; PMID 17040896]
84. Lmna: Thr19 [HPRD, KEA, PhosphoSite, phosphoELM; PMID 17570479]; Ser22 [HPRD, KEA, PhosphoSite, phosphoELM; PMID 17570479]
85. Lmnb1: Ser393 [HPRD, PhosphoSite, phosphoELM]
86. Map2k1: Thr286 [HPRD, PhosphoSite, phosphoELM]
87. Mapt: Ser513 [PhosphoSite]; Thr516 [KEA, PhosphoSite; PMID 17570479]; Thr542 [PhosphoSite]
88. Marcks: Ser26 [HPRD, PhosphoSite, Sparser, phosphoELM; PMID 23634231]; Ser27 [HPRD, PhosphoSite, phosphoELM]; Ser113 [HPRD, PhosphoSite, phosphoELM]; Ser140 [HPRD, PhosphoSite, phosphoELM]; Thr143 [HPRD, PhosphoSite, phosphoELM]
89. Mcl1: Thr71 [PhosphoSite, REACH, Sparser; PMID 27166195]; Thr143 [PhosphoSite]
90. Mcm2: Ser13 [HPRD, KEA, PhosphoSite, SIGNOR, phosphoELM; PMID 16446360]; Ser28 [HPRD, KEA, PhosphoSite, phosphoELM; PMID 17570479]; Ser42 [HPRD, KEA, PhosphoSite, Sparser, phosphoELM; PMID 16446360, 17570479, 26549452]; Ser54 [HPRD, KEA, PhosphoSite, phosphoELM; PMID 16446360]; Ser140 [HPRD, KEA, PhosphoSite, phosphoELM; PMID 16899510]
91. Mcm3: Thr721 [PhosphoSite, REACH, RLIMS-P, SIGNOR, Sparser; PMID 21965652, 30062004]
92. Mcm4: Thr19 [HPRD, KEA, PhosphoSite, SIGNOR, phosphoELM; PMID 12714602, 16964243, 20068231, 11454864, 16517729, 16519687]
93. Mrtfa: Ser606 [PhosphoSite]
94. Mta1: Ser522 [HPRD, PhosphoSite, phosphoELM]
95. Mta2: Ser435 [HPRD, PhosphoSite, phosphoELM]
96. Myc: Ser62 [KEA, REACH, RLIMS-P, SIGNOR, Sparser, dbPTM; PMID 17570479, 20445224, 20807678, 22348395, 29896817, 31431461, 33260316, 33356836, 35039060, 15103331, 17081983, 17558397, 18669648, 19966300, 20713526, 8386367]; Ser62 [SIGNOR; PMID 35039060]
97. Myod1: Ser199 [SIGNOR; PMID 21902831]
98. NP+001100967: Ser665 [HPRD, PhosphoSite, phosphoELM]
99. NP+001101482: Ser22 [PhosphoSite]
100. NP+001101986: Thr176 [HPRD, PhosphoSite, phosphoELM]
101. NP+001102749: Ser224 [HPRD, KEA, PhosphoSite, phosphoELM; PMID 17570479]; Ser232 [HPRD, PhosphoSite, phosphoELM]
102. Nbn: Ser433 [PhosphoSite, REACH, RLIMS-P, SIGNOR, Sparser; PMID 22927831, 28216226]
103. Nde1: Thr228 [HPRD, PhosphoSite, phosphoELM]
104. Nes: Thr316 [HPRD, PhosphoSite, phosphoELM]
105. Nfya: Ser314 [SIGNOR; PMID 12857729]; Ser320 [SIGNOR; PMID 12857729]; Ser320 [HPRD, KEA, PhosphoSite, SIGNOR, phosphoELM; PMID 12857729, 18669648, 20068231]
106. Nob1: Thr121 [PhosphoSite]
107. Npat: Ser1091 [PhosphoSite, dbPTM; PMID 10995387]
108. Npm1: Ser70 [HPRD, PhosphoSite, SIGNOR, phosphoELM; PMID 19933706]; Ser70 [SIGNOR; PMID 19933706]; Ser125 [dbPTM; PMID 16565220, 17287340, 18220336, 18318008, 18669648, 18691976, 19007248, 19367720, 19369195, 19413330, 19690332]; Thr198 [PhosphoSite]; Thr232 [SIGNOR; PMID 11278991, 12058066]; Thr232 [SIGNOR; PMID 11278991, 12058066]; Thr235 [HPRD, KEA, PhosphoSite, SIGNOR, phosphoELM; PMID 12058066, 11278991, 14670079]
109. Nr3c1: Ser224 [SIGNOR; PMID 9199329]; Ser224 [SIGNOR; PMID 9199329]; Ser232 [SIGNOR; PMID 9199329]; Ser232 [REACH, SIGNOR; PMID 16002560, 9199329]
110. Nucks1: Ser181 [HPRD, PhosphoSite, phosphoELM]
111. Nudc: Ser136 [HPRD, PhosphoSite]; Ser139 [HPRD, PhosphoSite, phosphoELM]
112. Nup107: Ser11 [HPRD, PhosphoSite, phosphoELM]
113. Nup98: Ser596 [HPRD, PhosphoSite, phosphoELM]; Ser612 [PhosphoSite]
114. Olig2: Ser14 [PhosphoSite]
115. Orc2: Thr116 [HPRD, PhosphoSite, SIGNOR, phosphoELM; PMID 11931757]
116. Pa2g4: Ser34 [PhosphoSite]
117. Pabir1: Ser142 [HPRD, PhosphoSite, phosphoELM]
118. Paics: Ser27 [HPRD, PhosphoSite, phosphoELM]
119. Pak1: Thr211 [HPRD, PhosphoSite, phosphoELM]
120. Pds5b: Thr1369 [HPRD, PhosphoSite, phosphoELM]
121. Pelp1: Asp992 [SIGNOR; PMID 20807815]
122. Pgr: Ser213 [SIGNOR; PMID 11110801]; Ser293 [SIGNOR; PMID 10655479]; Ser344 [SIGNOR; PMID 11110801]; Ser544 [SIGNOR; PMID 11110801]; Ser666 [SIGNOR; PMID 11110801]
123. Phf8: Ser843 [PhosphoSite]
124. Pklr: Ser113 [PhosphoSite]
125. Poll: Ser167 [PhosphoSite]; Thr553 [PhosphoSite, SIGNOR; PMID 18688254]
126. Polr2a: Ser1882 [HPRD, PhosphoSite]; Thr1885 [HPRD, PhosphoSite, phosphoELM]; Ser1917 [HPRD, PhosphoSite, phosphoELM]
127. Ppp1ca: Thr320 [SIGNOR; PMID 12202491]; Thr320 [BEL-Large-Corpus, KEA, PhosphoSite, RLIMS-P, SIGNOR, Sparser; PMID 10880350, 12202491, 17570479, 18088087, 9122166, 97225924, 14715909, 15212693, 16550609, 30661852]
128. Ppp1r1b: Thr75 [HPRD, PhosphoSite, phosphoELM]
129. Prdx1: Thr90 [SIGNOR; PMID 11986303]; Thr90 [SIGNOR; PMID 11986303]
130. Prkar1a: Ser83 [SIGNOR; PMID 16582606]; Ser83 [HPRD, KEA, PhosphoSite, SIGNOR, phosphoELM; PMID 16582606, 17287340, 18212344, 18452278, 18669648, 18691976, 18707149, 18767875, 19007248, 19413330, 19415658, 19562805, 19651622, 19664994, 20058876, 20068231, 20166139, 15572359, 17081983]
131. Prpf31: Thr455 [HPRD, PhosphoSite, phosphoELM]
132. Prrc2a: Thr1354 [HPRD, PhosphoSite]
133. Psen1: Thr355 [HPRD, KEA, PhosphoSite, phosphoELM; PMID 17570479]
134. Pthlh: Thr121 [SIGNOR; PMID 10373465]
135. Ptpn2: Ser304 [SIGNOR; PMID 15030318]
136. Pycr2: Ser304 [HPRD, PhosphoSite, phosphoELM]
137. Q9ET34: Thr142 [HPRD, PhosphoSite]; Thr211 [HPRD, PhosphoSite, phosphoELM]; Thr244 [BEL-Large-Corpus, HPRD, KEA, PhosphoSite, SIGNOR, phosphoELM; PMID 12105215, 17081983, 15212693]; Thr248 [BEL-Large-Corpus, HPRD, KEA, PhosphoSite, SIGNOR, phosphoELM; PMID 12105215, 17081983, 15212693]; Thr313 [HPRD, KEA, PhosphoSite, SIGNOR, phosphoELM; PMID 12105215]
138. Q9JMB3: Ser980 [HPRD, PhosphoSite, phosphoELM]
139. Rad18: Ser99 [HPRD, KEA, PhosphoSite, phosphoELM; PMID 17570479]
140. Raly: Ser119 [HPRD, PhosphoSite, phosphoELM]
141. Rb1: Ser242 [HPRD, KEA, PhosphoSite, phosphoELM; PMID 17570479]; Thr245 [HPRD, KEA, PhosphoSite, phosphoELM; PMID 17570479]; Thr366 [HPRD, KEA, PhosphoSite, phosphoELM; PMID 17570479]; Ser569 [HPRD, KEA, PhosphoSite, REACH, Sparser, dbPTM; PMID 10207050, 11777937, 22263797, 10499802]; Ser600 [HPRD, KEA, PhosphoSite, SIGNOR; PMID 10207050, 20068231]; Ser787 [PhosphoSite, REACH, Sparser; PMID 15530855, 18692063, 19262748, 32338437]; Ser799 [HPRD, KEA, PhosphoSite, REACH, phosphoELM; PMID 1756735, 18669648, 19651622, 20058876, 20068231, 16326706, 17570479, 26148348]; Ser803 [HPRD, KEA, PhosphoSite, REACH, phosphoELM; PMID 1756735, 18669648, 19651622, 20068231, 16326706, 17570479, 26148348, 28806746]; Thr813 [HPRD, KEA, PhosphoSite, REACH, SIGNOR, Sparser, phosphoELM; PMID 18669648, 19413330, 19651622, 19664994, 20068231, 8626527, 9139732, 9315635, 15941859, 23160093, 26581405, 28806746]; Thr813 [SIGNOR; PMID 9139732]; Thr818 [HPRD, PhosphoSite, phosphoELM]
142. Rbbp8: Thr843 [SIGNOR; PMID 19202191]
143. Rbl1: Ser640 [HPRD, PhosphoSite, dbPTM, phosphoELM; PMID 11884610]
144. Rbl2: Ser410 [SIGNOR; PMID 11157749]; Thr414 [SIGNOR; PMID 11157749]; Ser636 [BEL-Large-Corpus, HPRD, KEA, PhosphoSite, SIGNOR, phosphoELM; PMID 11042701, 11157749, 17570479, 15212693]; Ser636 [SIGNOR; PMID 11157749]; Thr639 [HPRD, KEA, PhosphoSite, SIGNOR, phosphoELM; PMID 11157749]; Thr639 [SIGNOR; PMID 11157749]; Ser659 [SIGNOR; PMID 11157749]; Thr690 [SIGNOR; PMID 11157749]; Ser946 [HPRD, KEA, PhosphoSite, SIGNOR, phosphoELM; PMID 11042701, 11157749, 17570479]; Ser946 [SIGNOR; PMID 11157749]; Ser1040 [SIGNOR; PMID 11157749]; Ser1064 [HPRD, KEA, PhosphoSite, SIGNOR, phosphoELM; PMID 11157749]; Ser1064 [SIGNOR; PMID 11157749]; Ser1076 [SIGNOR; PMID 11157749]; Thr1093 [SIGNOR; PMID 11157749]; Ser1108 [HPRD, KEA, PhosphoSite, SIGNOR, phosphoELM; PMID 11157749, 17570479, 12006580]; Ser1108 [SIGNOR; PMID 11157749, 12006580]
145. Rpa2: Ser23 [KEA, PhosphoSite, REACH; PMID 17570479, 23548139]; Ser29 [PhosphoSite, REACH; PMID 23548139]; Ser33 [PhosphoSite]
146. Rpl12: Ser38 [SIGNOR; PMID 18847512]; Ser38 [HPRD, PhosphoSite, SIGNOR, phosphoELM; PMID 18847512]
147. Rps27: Ser27 [HPRD, PhosphoSite]
148. Rps27l: Ser27 [HPRD, PhosphoSite]
149. Rrm2: Ser20 [PhosphoSite]; Thr33 [PhosphoSite]
150. Runx1: Ser249 [SIGNOR; PMID 16046550]; Thr272 [SIGNOR; PMID 16046550]; Ser275 [SIGNOR; PMID 16046550, 17015473]
151. Sirt2: Ser330 [SIGNOR; PMID 18332217]; Ser330 [HPRD, PhosphoSite, RLIMS-P, SIGNOR, Sparser, phosphoELM; PMID 18332217, 20680393, 26303530, 26407304, 33665162]
152. Smad2: Thr8 [SIGNOR; PMID 19201832]; Thr8 [KEA, RLIMS-P, SIGNOR; PMID 17570479, 19201832]; Ser245 [KEA, PhosphoSite; PMID 17570479]; Ser250 [KEA, PhosphoSite; PMID 17570479]; Ser255 [KEA, PhosphoSite; PMID 17570479]
153. Smad3: Thr8 [HPRD, KEA, NCI-PID, PhosphoSite, REACH, SIGNOR, dbPTM, phosphoELM; PMID 15241418, 19413330, 20068231, 15520018, 17099224, 19114991]; Thr8 [SIGNOR; PMID 15241418, 19114991]; Thr179 [BEL-Large-Corpus, HPRD, KEA, NCI-PID, PhosphoSite, SIGNOR, Sparser, dbPTM, phosphoELM; PMID 15241418, 10197981, 15520018, 16156666, 15212693, 17099224, 19114991, 19218245]; Thr179 [SIGNOR; PMID 15241418, 19114991]; Ser204 [HPRD, KEA, PhosphoSite, SIGNOR, phosphoELM; PMID 10197981, 15241418, 15520018, 16156666]; Ser204 [SIGNOR; PMID 15241418]; Ser208 [HPRD, KEA, PhosphoSite, SIGNOR, phosphoELM; PMID 10197981, 14512875, 15241418, 15520018, 16156666]; Ser208 [SIGNOR; PMID 15241418]; Ser213 [BEL-Large-Corpus, HPRD, KEA, NCI-PID, PhosphoSite, SIGNOR, dbPTM, phosphoELM; PMID 15241418, 10197981, 14512875, 15520018, 15212693, 19114991]; Ser213 [SIGNOR; PMID 15241418, 19114991]
154. Snai2: Ser54 [PhosphoSite, SIGNOR; PMID 24662826]; Ser104 [PhosphoSite, SIGNOR; PMID 24662826]
155. Snapin: Ser133 [HPRD, PhosphoSite, phosphoELM]
156. Sp1: Ser60 [SIGNOR; PMID 11598016]; Ser60 [REACH, SIGNOR, Sparser; PMID 11598016, 19450264, 24382322]
157. Src: Ser75 [HPRD, PhosphoSite, phosphoELM]
158. Srrm1: Ser772 [HPRD, PhosphoSite, phosphoELM]; Ser776 [HPRD, PhosphoSite, phosphoELM]
159. Srsf11: Ser200 [HPRD, PhosphoSite, Sparser, phosphoELM; PMID 33946813]
160. Srsf9: Ser216 [HPRD, PhosphoSite, phosphoELM]
161. Stmn1: Ser25 [HPRD, PhosphoSite, phosphoELM]; Ser38 [HPRD, PhosphoSite, phosphoELM]
162. Supt6h: Thr1523 [HPRD, PhosphoSite, phosphoELM]
163. Syn1: Ser549 [HPRD, KEA, PhosphoSite, phosphoELM; PMID 17570479]; Ser551 [HPRD, KEA, PhosphoSite, phosphoELM; PMID 17570479]
164. Terf2ip: Ser200 [HPRD, PhosphoSite, phosphoELM]
165. Thrap3: Thr870 [HPRD, PhosphoSite, phosphoELM]
166. Tk1: Ser13 [SIGNOR; PMID 12435275, 14697231]
167. Tor1aip1: Ser142 [HPRD, PhosphoSite, phosphoELM]; Ser145 [HPRD, PhosphoSite, phosphoELM]
168. Tp53: Ser313 [SIGNOR; PMID 24173284]; Ser313 [HPRD, KEA, PhosphoSite, REACH, RLIMS-P, SIGNOR, Sparser, phosphoELM; PMID 10884347, 12064478, 17287340, 19413330, 19664995, 14702041, 16552184, 17570479, 92065884, 10935507, 11687964, 14640983, 24173284, 7624134]; Ser390 [HPRD, KEA, PhosphoSite, SIGNOR, phosphoELM; PMID 10348343, 10747897, 10884347, 19413330, 1088347, 16083285, 16552184, 9315650]
169. Tp63: Ser477 [SIGNOR; PMID 18769144]; Ser477 [SIGNOR; PMID 18769144]; Thr491 [SIGNOR; PMID 18769144]; Thr491 [PhosphoSite, SIGNOR; PMID 18769144]; Ser560 [SIGNOR; PMID 18769144]; Ser560 [SIGNOR; PMID 18769144]
170. Tpr: Ser1678 [HPRD, PhosphoSite, phosphoELM]
171. Tslig2: Ser193 [HPRD, PhosphoSite, phosphoELM]; Thr197 [HPRD, PhosphoSite, phosphoELM]; Thr198 [HPRD, PhosphoSite, phosphoELM]
172. Tubg1: Ser80 [PhosphoSite]
173. Ubtf: Ser389 [HPRD, KEA, PhosphoSite, REACH, SIGNOR, phosphoELM; PMID 11698641, 24798431]; Ser389 [SIGNOR; PMID 11698641]; Ser484 [HPRD, KEA, PhosphoSite, SIGNOR, phosphoELM; PMID 10202152, 17287340, 18452278, 18669648, 19007248, 19413330, 19651622, 19691289, 20068231]
174. Ubxn1: Ser199 [HPRD, PhosphoSite, phosphoELM]; Ser200 [HPRD, PhosphoSite, phosphoELM]
175. Uhrf1: Ser648 [PhosphoSite, REACH; PMID 26727879]
176. Vim: Ser55 [HPRD, PhosphoSite, phosphoELM]; Ser56 [HPRD, PhosphoSite, phosphoELM]
177. Wee1: Ser123 [SIGNOR; PMID 16085715]; Ser123 [SIGNOR; PMID 16085715]
178. XP+001053507: Ser49 [HPRD, PhosphoSite, phosphoELM]
179. XP+001080131: Ser234 [HPRD, PhosphoSite, phosphoELM]; Ser236 [HPRD, PhosphoSite, phosphoELM]; Ser237 [HPRD, PhosphoSite, phosphoELM]; Thr244 [HPRD, PhosphoSite, phosphoELM]
180. XP+001081723: Ser859 [HPRD, PhosphoSite]
181. XP+006230684: Ser405 [HPRD, PhosphoSite, phosphoELM]
182. XP+216850: Thr35 [HPRD, PhosphoSite, phosphoELM]
183. XP+220446: Thr562 [PhosphoSite]; Ser687 [PhosphoSite]
184. Xrcc1: Ser226 [HPRD, PhosphoSite, phosphoELM]
185. Zc3hc1: Ser393 [HPRD, PhosphoSite, phosphoELM]; Ser394 [HPRD, PhosphoSite, SIGNOR, phosphoELM; PMID 17389604]